MapMan bin: Solute transport > carrier-mediated transport > MOP superfamily > lipid-linked oligosaccharide transporter (RFT)
Species: Marchantia polymorpha
Database: MapMan bin assignment (PLAZA 5.0)
Identifier: 24.2.4.2
Parent bin: Solute transport > carrier-mediated transport > MOP superfamily

Genes assigned to this bin (1):
- Mapoly0124s0016
